Organism: Vibrio brasiliensis LMG 20546. Proteins placed by automatic annotation (unreviewed entries).

Sub-pathway: N-formimidoyl-L-glutamate from L-histidine
Step 1 of 3: histidine ammonia-lyase (EC 4.3.1.3). Genes: hutH (VIBR0546_12832, E8LP61)
  L-histidine = trans-urocanate + NH4(+) [RHEA:21232]
Step 2 of 3: urocanate hydratase (EC 4.2.1.49). Genes: hutU (VIBR0546_12837, E8LP62)
  4-imidazolone-5-propanoate = trans-urocanate + H2O [RHEA:13101]
Step 3 of 3: imidazolonepropionase (EC 3.5.2.7). Genes: hutI (VIBR0546_12847, E8LP64)
  4-imidazolone-5-propanoate + H2O = N-formimidoyl-L-glutamate [RHEA:23660]

Sub-pathway: L-glutamate from N-formimidoyl-L-glutamate (hydrolase route)
Step 1 of 1: formimidoylglutamase (EC 3.5.3.8). Genes: hutG (VIBR0546_12842, E8LP63)
  N-formimidoyl-L-glutamate + H2O = formamide + L-glutamate [RHEA:22492]

Pathway: L-histidine degradation into L-glutamate (amino-acid degradation) in Vibrio brasiliensis LMG 20546.
